Organism: Erpetoichthys calabaricus. Proteins placed by automatic annotation (unreviewed entries).

Other members. Genes: PHKA2 (A0A8C4RK79), PHKB (A0A8C4S6P3), phka1a (A0A8C4T525)

Pathway: glycogen metabolism (glycan biosynthesis) in Erpetoichthys calabaricus.
